EMBL GEMs Dyadobacter alkalitolerans DSM 23607: Glutamate metabolism
Organism: Dyadobacter alkalitolerans DSM 23607
7 reactions and 9 genes.
The model file names no subsystems; reactions are grouped by the subsystem or pathway that their identifiers have in BiGG, VMH, KEGG or MetaCyc, so a group may be only a fragment of its pathway.

- L-Glutamine + H2O => L-Glutamate + Ammonium in the periplasm. Glutaminase (EC 6.3.5.5), encoded by WP_026629858.1.
- ATP + L-Glutamate + Ammonium => ADP + L-Glutamine + H+ + Phosphate in the cytosol. Glutamine synthetase (EC 6.3.1.2), encoded by WP_026632931.1 or WP_026632933.1.
- L-Glutamine + H2O => L-Glutamate + Ammonium in the cytosol. Glutaminase (EC 6.3.5.5), encoded by WP_026631874.1.
- L-Glutamate + H+ => 4-Aminobutanoate + CO2 in the cytosol. Glutamate Decarboxylase (EC 4.1.1.15), encoded by WP_026631817.1.
- L-Glutamate + H2O + NAD+ => 2-Oxoglutarate + H+ + NADH + Ammonium in the cytosol. Glutamate dehydrogenase  NAD (EC 1.4.1.4), encoded by WP_026631848.1.
- L-Glutamate + H2O + NADP+ <=> 2-Oxoglutarate + H+ + NADPH + Ammonium in the cytosol. Glutamate dehydrogenase (NADP) (EC 1.4.1.4), encoded by WP_026631848.1 or WP_051349986.1.
- 2-Oxoglutarate + L-Glutamine + H+ + NADPH => 2 L-Glutamate + NADP+ in the cytosol. Glutamate synthase (NADPH) (EC 1.4.1.13), encoded by WP_026629862.1 and WP_084439535.1.

Genes: WP_026632931.1, WP_026632933.1, WP_026631817.1, WP_026631848.1, WP_051349986.1, WP_026631874.1, WP_026629858.1, WP_026629862.1, WP_084439535.1